# Solute transport > carrier-mediated transport > CDF superfamily > CDF family > zinc cation transporter (Zn-CDF)

Organism: Zoysia japonica ssp. nagirizaki
Source: MapMan bin assignment (PLAZA 5.0)

Genes assigned to this bin (3):
- Zjn_sc00007.1.g00100.1.es.mkhc
- Zjn_sc00015.1.g01020.1.am.mk
- Zjn_sc00016.1.g05230.1.sm.mkhc

Identifier: 24.2.9.2.3
Parent bin: Solute transport > carrier-mediated transport > CDF superfamily > CDF family
